A KEGG organism pathway
Organism: Bison bison bison (American bison) (Eukaryotes > Animals > Mammals > Artiodactyla)
The steps and any description are KEGG's general ones. This genome's genes are matched to them by orthology.

Interactions and regulation (reference wiring, genes placed by orthology):
- PRNP changes state to PRNP.
- PRNP binds NCAM1/NCAM2 and LAMC1.
- PRNP activates STIP1 and FYN.
- PRNP indirectly activates SOD1.
- PRNP indirectly inhibits BAX.
- STIP1 activates 3',5'-Cyclic AMP.
- 3',5'-Cyclic AMP activates PRKACA/PRKACB.
- PRNP binds HSPA5.
- Calcium cation activates PPP3CC group (PPP3CC, PPP3CA, PPP3CB, PPP3R2, PPP3R1).
- PPP3CC group activates BAD by dephosphorylation.
- PRNP inhibits HSPA5.
- PRNP indirectly activates RYR1/RYR2/RYR3 and ITPR1/ITPR2/ITPR3.
- HSPA5 inhibits EIF2AK3.
- EIF2AK3 activates EIF2S1.
- EIF2S1 activates ATF4.
- ATF4 induces expression of DDIT3.
- PRNP inhibits CACNA1C/CACNA1D/CACNA1S.
- PRNP inhibits the complex of PSMA6 group (PSMA6, PSMA2, PSMA4, PSMA8, PSMA7, PSMA5, PSMA1, PSMA3, PSMB6, PSMB7, PSMB3, PSMB2, PSMB5, PSMB1, PSMB4, 104991349 [PSMA4], 105003719 [PSMA4]) + PSMC2 group (PSMC2, PSMC1, PSMC4, PSMC6, PSMC3, PSMC5, PSMD2, PSMD1, PSMD3, PSMD9, PSMD12, PSMD11, PSMD6, PSMD7, PSMD13, PSMD4, PSMD14, PSMD8, ADRM1).
- APAF1 activates CASP9.
- CASP9 activates CASP3.
- 104988504 [CYC]/104999778 [CYC]/105002922 [CYC] activates CASP9.
- PRNP changes state to PRNP.
- PRNP changes state to PRNP.
- PRNP indirectly activates 105001803 [NOTCH1].
- PRNP activates CAV1/CAV2/CAV3.
- CAV1/CAV2/CAV3 activates FYN.
- FYN activates PIK3CD group (PIK3CD, PIK3CA, PIK3CB, PIK3R3, PIK3R1, 104992716 [PIK3R1_2_3]).
- PIK3CD group activates PRKCD.
- PRKCD activates the complex of CYBB + 104991474 [CYBA] + NCF1 + NCF2 + RAC1/RAC2 + NCF4.
- The complex of CYBB + 104991474 [CYBA] + NCF1 + NCF2 + RAC1/RAC2 + NCF4 activates MAPK3/104995620 [ERK].
- The complex of CYBB + 104991474 [CYBA] + NCF1 + NCF2 + RAC1/RAC2 + NCF4 activates Hydrogen peroxide/Superoxide.
- MAPK3/104995620 [ERK] activates CREB1 group (CREB1, ATF2, ATF4, CREB3L3, CREB3L4, CREB3L1, CREB3, CREB3L2, CREB5, ATF6B).
- CREB1 group induces expression of EGR1.
- EGR1 induces expression of CCL5.
- PRNP activates GSK3B and CSNK2A1/CSNK2A2/CSNK2B.
- CSNK2A1/CSNK2A2/CSNK2B inhibits KIF5A group (KIF5A, KIF5C, KIF5B, KLC2, KLC1, KLC3, KLC4) by phosphorylation.
- GSK3B inhibits KIF5A group by phosphorylation.

Genes:
- SDHA (104982907): succinate dehydrogenase [ubiquinone] flavoprotein subunit, mitochondrial [K00234; EC 1.3.5.1]
- 105002322: uncharacterized protein LOC105002322 [K00235; EC 1.3.5.1]
- SDHC (104984077): succinate dehydrogenase cytochrome b560 subunit, mitochondrial [K00236]
- SDHD (104981313): succinate dehydrogenase [ubiquinone] cytochrome b small subunit, mitochondrial isoform X1 [K00237]
- 104996455: cytochrome b-c1 complex subunit Rieske, mitochondrial [K00411; EC 7.1.1.8]
- 104991620: ubiquinol-cytochrome c reductase cytochrome c1 subunit [K00413]
- 104997238: ubiquinol-cytochrome c reductase core subunit 1 [K00414]
- 104986557: ubiquinol-cytochrome c reductase core subunit 2 [K00415]
- 104994337: ubiquinol-cytochrome c reductase subunit 6 [K00416]
- 104983936: ubiquinol-cytochrome c reductase subunit 7 [K00417]
- 104991872: ubiquinol-cytochrome c reductase subunit 8 [K00418]
- 104980133: ubiquinol-cytochrome c reductase subunit 9 [K00419]
- 104991884: ubiquinol-cytochrome c reductase subunit 10 [K00420]
- PIK3CD (104996058): phosphatidylinositol 4,5-bisphosphate 3-kinase catalytic subunit delta isoform [K00922; EC 2.7.1.153]
- PIK3CA (104999978): phosphatidylinositol 4,5-bisphosphate 3-kinase catalytic subunit alpha isoform [K00922; EC 2.7.1.153]
- PIK3CB (105001799): phosphatidylinositol 4,5-bisphosphate 3-kinase catalytic subunit beta isoform [K00922; EC 2.7.1.153]
- APAF1 (104982240): apoptotic protease-activating factor 1 isoform X1 [K02084]
- ATP5PB (104981633): ATP synthase F(0) complex subunit B1, mitochondrial [K02127]
- 104982380: F-type H+-transporting ATPase subunit c [K02128]
- 104983594: F-type H+-transporting ATPase subunit c [K02128]
- ATP5MC1 (104990591): ATP synthase F(0) complex subunit C1, mitochondrial [K02128]
- ATP5MC2 (105001728): ATP synthase F(0) complex subunit C2, mitochondrial [K02128]
- ATP5MC3 (105002940): ATP synthase F(0) complex subunit C3, mitochondrial [K02128]
- ATP5PF (104987493): ATP synthase-coupling factor 6, mitochondrial [K02131]
- ATP5F1A (104990096): ATP synthase subunit alpha, mitochondrial [K02132]
- ATP5F1B (104988090): ATP synthase subunit beta, mitochondrial [K02133; EC 7.1.2.2]
- ATP5F1D (104991898): ATP synthase subunit delta, mitochondrial [K02134]
- ATP5F1E (104988011): ATP synthase subunit epsilon, mitochondrial [K02135]
- 105001340: F-type H+-transporting ATPase subunit epsilon [K02135]
- ATP5F1C (104998122): ATP synthase subunit gamma, mitochondrial isoform X1 [K02136]
- ATP5PO (105004610): ATP synthase subunit O, mitochondrial [K02137]
- ATP5PD (105000333): ATP synthase subunit d, mitochondrial [K02138]
- BAD (104987190): LOW QUALITY PROTEIN: bcl2-associated agonist of cell death [K02158]
- BAX (104995631): apoptosis regulator BAX [K02159]
- CASP3 (104985538): caspase-3 [K02187; EC 3.4.22.56]
- 104989916: cytochrome c oxidase subunit 4 [K02263]
- 104996547: cytochrome c oxidase subunit 4 [K02263]
- 104990981: cytochrome c oxidase subunit 5a [K02264]
- 104980817: cytochrome c oxidase subunit 5b [K02265]
- 104980053: cytochrome c oxidase subunit 6a [K02266]
- 104986689: cytochrome c oxidase subunit 6a [K02266]
- 104994988: cytochrome c oxidase subunit 6b [K02267]
- 104995249: cytochrome c oxidase subunit 6b [K02267]
- 105004715: cytochrome c oxidase subunit 6b [K02267]
- 105005500: cytochrome c oxidase subunit 6c [K02268]
- 104985374: cytochrome c oxidase subunit 7a [K02270]
- COX7A2L (104990309): cytochrome c oxidase subunit 7a [K02270]
- 104995277: cytochrome c oxidase subunit 7a [K02270]
- 104999701: cytochrome c oxidase subunit 7a [K02270]
- 104992608: cytochrome c oxidase subunit 7b [K02271]
- 104995784: cytochrome c oxidase subunit 7b [K02271]
- 105002319: cytochrome c oxidase subunit 7b [K02271]
- 104982497: cytochrome c oxidase subunit 7c [K02272]
- 104994451: cytochrome c oxidase subunit 7c [K02272]
- 105002443: cytochrome c oxidase subunit 7c [K02272]
- 105003933: cytochrome c oxidase subunit 7c [K02272]
- 104987180: cytochrome c oxidase subunit 8 [K02273]
- 105001803: Notch 1 [K02599]
- 104992716: phosphoinositide-3-kinase regulatory subunit alpha/beta/delta [K02649]
- PIK3R3 (104994333): phosphatidylinositol 3-kinase regulatory subunit gamma isoform X1 [K02649]
- PIK3R1 (104998445): phosphatidylinositol 3-kinase regulatory subunit alpha isoform X1 [K02649]
- PSMA1 (104981450): proteasome subunit alpha type-1 [K02725; EC 3.4.25.1]
- PSMA2 (104980390): proteasome subunit alpha type-2 [K02726; EC 3.4.25.1]
- PSMA3 (104994194): proteasome subunit alpha type-3 [K02727; EC 3.4.25.1]
- PSMA4 (104990948): proteasome subunit alpha type-4 [K02728; EC 3.4.25.1]
- 104991349: proteasome subunit alpha type-4-like [K02728; EC 3.4.25.1]
- 105003719: proteasome subunit alpha type-4-like [K02728; EC 3.4.25.1]
- PSMA5 (104981678): proteasome subunit alpha type-5 [K02729; EC 3.4.25.1]
- PSMA6 (104985236): proteasome subunit alpha type-6 [K02730; EC 3.4.25.1]
- PSMA8 (104980304): proteasome subunit alpha type-7-like [K02731; EC 3.4.25.1]
- PSMA7 (104990032): proteasome subunit alpha type-7 [K02731; EC 3.4.25.1]
- PSMB1 (104994848): proteasome subunit beta type-1 [K02732; EC 3.4.25.1]
- PSMB2 (104989501): proteasome subunit beta type-2 [K02734; EC 3.4.25.1]
- PSMB3 (104990557): proteasome subunit beta type-3 [K02735; EC 3.4.25.1]
- PSMB4 (105001305): proteasome subunit beta type-4 [K02736; EC 3.4.25.1]
- PSMB5 (104981995): proteasome subunit beta type-5 [K02737; EC 3.4.25.1]
- PSMB6 (104993959): proteasome subunit beta type-6 [K02738; EC 3.4.25.1]
- PSMB7 (104991532): proteasome subunit beta type-7 [K02739; EC 3.4.25.1]
- PSMD2 (105000026): 26S proteasome non-ATPase regulatory subunit 2 [K03028]
- PSMD4 (105001311): 26S proteasome non-ATPase regulatory subunit 4 [K03029]
- PSMD14 (105002391): 26S proteasome non-ATPase regulatory subunit 14 isoform X1 [K03030]
- PSMD8 (104995311): LOW QUALITY PROTEIN: 26S proteasome non-ATPase regulatory subunit 8 [K03031]
- PSMD1 (104986501): 26S proteasome non-ATPase regulatory subunit 1 [K03032]
- PSMD3 (104990520): 26S proteasome non-ATPase regulatory subunit 3 [K03033]
- PSMD12 (105000475): 26S proteasome non-ATPase regulatory subunit 12 [K03035]
- PSMD11 (105003989): 26S proteasome non-ATPase regulatory subunit 11 [K03036]
- PSMD6 (104997061): 26S proteasome non-ATPase regulatory subunit 6 [K03037]
- PSMD7 (104996646): 26S proteasome non-ATPase regulatory subunit 7 [K03038]
- PSMD13 (104983501): 26S proteasome non-ATPase regulatory subunit 13 [K03039]
- PSMC2 (104994485): 26S protease regulatory subunit 7 [K03061]
- PSMC1 (104992320): 26S protease regulatory subunit 4 [K03062]
- PSMC4 (104995353): 26S protease regulatory subunit 6B [K03063]
- PSMC6 (104984704): 26S protease regulatory subunit 10B [K03064]
- PSMC3 (104990355): 26S protease regulatory subunit 6A [K03065]
- PSMC5 (105000499): 26S protease regulatory subunit 8 [K03066]
- GSK3B (104992483): glycogen synthase kinase-3 beta isoform X1 [K03083; EC 2.7.11.26]
- CSNK2A1 (104989932): casein kinase II subunit alpha isoform X1 [K03097; EC 2.7.11.1]
- CSNK2A2 (105004286): casein kinase II subunit alpha' [K03097; EC 2.7.11.1]
- CSNK2B (104983783): casein kinase II subunit beta [K03115]
- TNF (104983770): tumor necrosis factor isoform X1 [K03156]
- EIF2S1 (104993460): eukaryotic translation initiation factor 2 subunit 1 [K03237]
- HSPA8 (104981421): heat shock cognate 71 kDa protein [K03283]
- HSPA1L (104983797): heat shock 70 kDa protein 1-like [K03283]
- HSPA6 (104999187): heat shock 70 kDa protein 6 [K03283]
- NDUFS1 (105003689): NADH-ubiquinone oxidoreductase 75 kDa subunit, mitochondrial [K03934; EC 7.1.1.2]
- NDUFS2 (104984069): NADH dehydrogenase [ubiquinone] iron-sulfur protein 2, mitochondrial [K03935; EC 7.1.1.2]
- NDUFS3 (104990360): NADH dehydrogenase [ubiquinone] iron-sulfur protein 3, mitochondrial [K03936; EC 7.1.1.2]
- NDUFS4 (105001053): NADH dehydrogenase [ubiquinone] iron-sulfur protein 4, mitochondrial [K03937]
- NDUFS5 (105004940): NADH dehydrogenase [ubiquinone] iron-sulfur protein 5 [K03938]
- NDUFS6 (105000994): NADH dehydrogenase [ubiquinone] iron-sulfur protein 6, mitochondrial [K03939]
- NDUFS7 (104991945): NADH dehydrogenase [ubiquinone] iron-sulfur protein 7, mitochondrial [K03940; EC 7.1.1.2]
- NDUFS8 (104986948): NADH dehydrogenase [ubiquinone] iron-sulfur protein 8, mitochondrial [K03941; EC 7.1.1.2]
- NDUFV1 (104986953): NADH dehydrogenase [ubiquinone] flavoprotein 1, mitochondrial [K03942; EC 7.1.1.2]
- 104992940: NADH dehydrogenase [ubiquinone] flavoprotein 2, mitochondrial [K03943; EC 7.1.1.2]
- NDUFV2 (105002486): NADH dehydrogenase [ubiquinone] flavoprotein 2, mitochondrial [K03943; EC 7.1.1.2]
- NDUFV3 (104984944): NADH dehydrogenase [ubiquinone] flavoprotein 3, mitochondrial isoform X1 [K03944]
- NDUFA1 (104994319): NADH dehydrogenase [ubiquinone] 1 alpha subcomplex subunit 1 [K03945]
- 105005064: NADH dehydrogenase (ubiquinone) 1 alpha subcomplex subunit 1 [K03945]
- NDUFA2 (104996211): NADH dehydrogenase [ubiquinone] 1 alpha subcomplex subunit 2 [K03946]
- NDUFA3 (104985114): NADH dehydrogenase [ubiquinone] 1 alpha subcomplex subunit 3 [K03947]
- COXFA4L2 (104988113): NADH dehydrogenase [ubiquinone] 1 alpha subcomplex subunit 4-like 2 [K03948]
- COXFA4 (104992516): cytochrome c oxidase subunit NDUFA4 [K03948]
- 104998949: NADH dehydrogenase (ubiquinone) 1 alpha subcomplex subunit 4 [K03948]
- NDUFA5 (104982372): NADH dehydrogenase [ubiquinone] 1 alpha subcomplex subunit 5 isoform X1 [K03949]
- NDUFA6 (104991249): NADH dehydrogenase [ubiquinone] 1 alpha subcomplex subunit 6 [K03950]
- NDUFA7 (104979755): NADH dehydrogenase [ubiquinone] 1 alpha subcomplex subunit 7 [K03951]
- NDUFA8 (104997333): NADH dehydrogenase [ubiquinone] 1 alpha subcomplex subunit 8 [K03952]
- NDUFA9 (104992211): NADH dehydrogenase [ubiquinone] 1 alpha subcomplex subunit 9, mitochondrial [K03953]
- NDUFA10 (104991413): NADH dehydrogenase [ubiquinone] 1 alpha subcomplex subunit 10, mitochondrial [K03954]
- NDUFAB1 (104986581): acyl carrier protein, mitochondrial [K03955]
- NDUFA11 (104979718): NADH dehydrogenase [ubiquinone] 1 alpha subcomplex subunit 11 [K03956]
- NDUFB1 (104985816): NADH dehydrogenase [ubiquinone] 1 beta subcomplex subunit 1 [K03957]
- NDUFB2 (104999382): NADH dehydrogenase [ubiquinone] 1 beta subcomplex subunit 2, mitochondrial [K03958]
- NDUFB3 (105003651): NADH dehydrogenase [ubiquinone] 1 beta subcomplex subunit 3 [K03959]
- NDUFB4 (104992487): NADH dehydrogenase [ubiquinone] 1 beta subcomplex subunit 4 [K03960]
- NDUFB5 (104999985): NADH dehydrogenase [ubiquinone] 1 beta subcomplex subunit 5, mitochondrial [K03961]
- NDUFB6 (104988316): NADH dehydrogenase [ubiquinone] 1 beta subcomplex subunit 6 [K03962]
- NDUFB7 (104999881): NADH dehydrogenase [ubiquinone] 1 beta subcomplex subunit 7 [K03963]
- NDUFB8 (105002710): NADH dehydrogenase [ubiquinone] 1 beta subcomplex subunit 8, mitochondrial isoform X1 [K03964]
- NDUFB9 (104987825): NADH dehydrogenase [ubiquinone] 1 beta subcomplex subunit 9 isoform X1 [K03965]
- NDUFB10 (104993066): NADH dehydrogenase [ubiquinone] 1 beta subcomplex subunit 10 [K03966]
- NDUFC1 (104981278): NADH dehydrogenase [ubiquinone] 1 subunit C1, mitochondrial [K03967]
- NDUFC2 (104998165): NADH dehydrogenase [ubiquinone] 1 subunit C2 [K03968]
- C1QA (104981091): complement C1q subcomponent subunit A [K03986]
- C1QB (104981094): complement C1q subcomponent subunit B [K03987]
- C1QC (104981092): complement C1q subcomponent subunit C [K03988]
- C5 (104994765): complement C5 [K03994]
- C6 (104998522): complement component C6 [K03995]
- C7 (104998524): complement component C7 [K03996]
- C8A (105000169): complement component C8 alpha chain [K03997]
- C8B (105000170): complement component C8 beta chain [K03998]
- C8G (104988965): complement component C8 gamma chain [K03999]
- C9 (104998533): complement component C9 [K04000]
- PRKACA (104999887): cAMP-dependent protein kinase catalytic subunit alpha [K04345; EC 2.7.11.11]
- PRKACB (105003252): cAMP-dependent protein kinase catalytic subunit beta isoform X1 [K04345; EC 2.7.11.11]
- PPP3CC (104992549): serine/threonine-protein phosphatase 2B catalytic subunit gamma isoform isoform X1 [K04348; EC 3.1.3.16]
- PPP3CA (104994644): serine/threonine-protein phosphatase 2B catalytic subunit alpha isoform [K04348; EC 3.1.3.16]
- PPP3CB (104997505): serine/threonine-protein phosphatase 2B catalytic subunit beta isoform isoform X1 [K04348; EC 3.1.3.16]
- MAPK3 (104986748): mitogen-activated protein kinase 3 [K04371; EC 2.7.11.24]
- 104995620: mitogen-activated protein kinase 1 [K04371; EC 2.7.11.24]
- ATF4 (104984118): cyclic AMP-dependent transcription factor ATF-4 [K04374]
- IL1A (104984413): interleukin-1 alpha [K04383]
- RAC1 (104992794): ras-related C3 botulinum toxin substrate 1 [K04392]
- CASP9 (104995965): caspase-9 isoform X1 [K04399; EC 3.4.22.62]
- MAPK9 (104981526): mitogen-activated protein kinase 9 isoform X1 [K04440; EC 2.7.11.24]
- MAPK10 (104992939): mitogen-activated protein kinase 10 isoform X1 [K04440; EC 2.7.11.24]
- MAPK8 (104998999): mitogen-activated protein kinase 8 isoform X1 [K04440; EC 2.7.11.24]
- MAPK12 (104981967): mitogen-activated protein kinase 12 [K04441; EC 2.7.11.24]
- MAPK11 (104981977): mitogen-activated protein kinase 11 [K04441; EC 2.7.11.24]
- MAPK14 (104994938): mitogen-activated protein kinase 14 isoform X1 [K04441; EC 2.7.11.24]
- MAPK13 (104994939): mitogen-activated protein kinase 13 [K04441; EC 2.7.11.24]
- ATF2 (105002941): cyclic AMP-dependent transcription factor ATF-2 isoform X1 [K04450]
- DDIT3 (104988119): DNA damage-inducible transcript 3 protein [K04452]
- IL1B (104984411): interleukin-1 beta [K04519]
- SOD1 (105004636): superoxide dismutase [Cu-Zn] [K04565; EC 1.15.1.1]
- CACNA1C (104992358): voltage-dependent L-type calcium channel subunit alpha-1C [K04850]
- CACNA1D (104997112): voltage-dependent L-type calcium channel subunit alpha-1D isoform X1 [K04851]
- CACNA1S (104981877): LOW QUALITY PROTEIN: voltage-dependent L-type calcium channel subunit alpha-1S [K04857]
- ITPR1 (104991589): inositol 1,4,5-trisphosphate receptor type 1 [K04958]
- ITPR2 (105000232): inositol 1,4,5-trisphosphate receptor type 2 [K04959]
- ITPR3 (104995001): LOW QUALITY PROTEIN: inositol 1,4,5-trisphosphate receptor type 3 [K04960]
- RYR1 (104995440): LOW QUALITY PROTEIN: ryanodine receptor 1 [K04961]
- RYR2 (105003134): ryanodine receptor 2 [K04962]
- RYR3 (104991623): ryanodine receptor 3 [K04963]
- GRIN1 (104985586): LOW QUALITY PROTEIN: glutamate receptor ionotropic, NMDA 1 [K05208]
- GRIN2A (104996405): glutamate receptor ionotropic, NMDA 2A isoform X1 [K05209]
- GRIN2B (105002184): glutamate receptor ionotropic, NMDA 2B [K05210]
- GRIN2C (105000537): glutamate receptor ionotropic, NMDA 2C [K05211]
- GRIN2D (104995715): LOW QUALITY PROTEIN: glutamate receptor ionotropic, NMDA 2D [K05212]
- GRIN3A (104992091): glutamate receptor ionotropic, NMDA 3A [K05213]
- GRIN3B (104991955): glutamate receptor ionotropic, NMDA 3B [K05214]
- IL6 (104987936): interleukin-6 [K05405]
- PRNP (104986021): major prion protein [K05634]
- LAMC1 (104998110): laminin subunit gamma-1 [K05635]
- FYN (105000638): tyrosine-protein kinase Fyn isoform X1 [K05703; EC 2.7.10.2]
- VDAC1 (104991863): voltage-dependent anion-selective channel protein 1 [K05862]
- 104983051: ADP\/ATP translocase 3-like [K05863]
- SLC25A4 (104985546): ADP/ATP translocase 1 [K05863]
- SLC25A31 (105003222): ADP/ATP translocase 4 [K05863]
- 105003788: ADP\/ATP translocase 2-like [K05863]
- CREB1 (105003702): cyclic AMP-responsive element-binding protein 1 isoform X1 [K05870]
- PRKCD (104997117): protein kinase C delta type isoform X1 [K06068; EC 2.7.11.13]
- PPP3R2 (104992083): calcineurin subunit B type 2 [K06268]
- PPP3R1 (104992445): calcineurin subunit B type 1 [K06268]
- CAV1 (104981940): caveolin-1 isoform X1 [K06278]
- NCAM1 (104981319): neural cell adhesion molecule 1 isoform X1 [K06491]
- NCAM2 (105001964): neural cell adhesion molecule 2 [K06491]
- ADRM1 (104989993): proteasomal ubiquitin receptor ADRM1 [K06691]
- PSMD9 (104989607): 26S proteasome non-ATPase regulatory subunit 9 [K06693]
- 104984835: tubulin alpha-3 chain-like [K07374]
- 104984854: tubulin alpha-3 chain-like [K07374]
- TUBAL3 (104986157): tubulin alpha chain-like 3 [K07374]
- TUBA8 (104992261): tubulin alpha-8 chain [K07374]
- TUBA3E (104993381): tubulin alpha-3E chain [K07374]
- 104994750: tubulin alpha-1A chain-like [K07374]
- 104998531: tubulin alpha-1C chain [K07374]
- TUBA1B (105001471): tubulin alpha-1B chain [K07374]
- TUBA1A (105001472): tubulin alpha-1A chain [K07374]
- 105003795: tubulin alpha-4A chain [K07374]
- 105003796: tubulin alpha-1D chain [K07374]
- TUBB4A (104979917): tubulin beta-4A chain [K07375]
- 104983318: tubulin beta-2A chain-like [K07375]
- 104983319: tubulin beta-2 chain-like [K07375]
- 104989926: tubulin beta chain-like [K07375]
- TUBB1 (104989979): tubulin beta-1 chain [K07375]
- TUBB3 (104991455): tubulin beta-3 chain isoform X1 [K07375]
- 104994526: tubulin beta-7 chain [K07375]
- TUBB6 (105002478): tubulin beta-6 chain [K07375]
- RAC2 (105003447): ras-related C3 botulinum toxin substrate 2 [K07860]
- 104991474: cytochrome b-245, alpha polypeptide [K08009]
- NCF2 (104998082): neutrophil cytosol factor 2 isoform X1 [K08010]
- NCF1 (104998946): neutrophil cytosol factor 1 [K08011]
- NCF4 (105003405): neutrophil cytosol factor 4 isoform X1 [K08012]
- 104988504: cytochrome c [K08738]
- 104999778: cytochrome c [K08738]
- 105002922: cytochrome c [K08738]
- EIF2AK3 (104984424): eukaryotic translation initiation factor 2-alpha kinase 3 [K08860; EC 2.7.11.1]
- CREB5 (104999800): cyclic AMP-responsive element-binding protein 5 isoform X1 [K09047]
- CREB3L3 (104979678): cyclic AMP-responsive element-binding protein 3-like protein 3 isoform X1 [K09048]
- CREB3L4 (104987449): cyclic AMP-responsive element-binding protein 3-like protein 4 isoform X1 [K09048]
- CREB3L1 (104990331): cyclic AMP-responsive element-binding protein 3-like protein 1 [K09048]
- CREB3 (104993012): cyclic AMP-responsive element-binding protein 3 isoform X1 [K09048]
- CREB3L2 (104997842): cyclic AMP-responsive element-binding protein 3-like protein 2 [K09048]
- ATF6B (104983973): cyclic AMP-dependent transcription factor ATF-6 beta isoform X1 [K09049]
- EGR1 (104991923): early growth response protein 1 [K09203]
- HSPA5 (104991546): 78 kDa glucose-regulated protein [K09490; EC 5.6.1.10]
- STIP1 (104987183): stress-induced-phosphoprotein 1 [K09553]
- PPIF (104984455): peptidyl-prolyl cis-trans isomerase F, mitochondrial [K09565; EC 5.2.1.8]
- KIF5A (104988125): kinesin heavy chain isoform 5A [K10396; EC 5.6.1.3]
- KIF5C (104988606): kinesin heavy chain isoform 5C isoform X1 [K10396; EC 5.6.1.3]
- KIF5B (105003056): kinesin-1 heavy chain isoform X1 [K10396; EC 5.6.1.3]
- KLC2 (104987077): kinesin light chain 2 [K10407]
- KLC1 (104996921): kinesin light chain 1 isoform X1 [K10407]
- KLC3 (104997696): kinesin light chain 3 [K10407]
- KLC4 (105005223): kinesin light chain 4 [K10407]
- NDUFA12 (105001631): NADH dehydrogenase [ubiquinone] 1 alpha subcomplex subunit 12 [K11352]
- NDUFA13 (104993848): NADH dehydrogenase [ubiquinone] 1 alpha subcomplex subunit 13 [K11353]
- CCL5 (105004018): C-C motif chemokine 5 [K12499]
- CAV2 (104981939): caveolin-2 isoform X1 [K12958]
- CAV3 (104979860): caveolin-3 [K12959]
- VDAC2 (104997530): voltage-dependent anion-selective channel protein 2 isoform X1 [K15040]
- VDAC3 (104993226): voltage-dependent anion-selective channel protein 3 isoform X1 [K15041]
- MCU (104997490): calcium uniporter protein, mitochondrial [K20858]
- CYBB (104979895): NADPH oxidase 2 [K21421; EC 1.-.-.-]

Name of this pathway: Prion disease - Bison bison bison (American bison)
KEGG pathway bbis05020
Class: Human Diseases > Neurodegenerative disease
